A KEGG organism pathway
Organism: Halomonas cupida (Prokaryotes > Bacteria > other Gammaproteobacteria > Halomonas)
Projected from a reference pathway through KEGG orthologs, so not all of it need apply to this organism.

## Interactions and regulation (reference wiring, genes placed by orthology)
Key: -> activation, -| inhibition, => induced expression, =| repressed expression, --- binding, -+- dissociation, ..> indirect effect, -/- lost interaction, ... state change.
ptsP -> fruA (phosphorylation)
MRB56_04955 [fruK] is linked to beta-D-Fructose 1,6-bisphosphate (relation type not given)
N-Acetyl-D-glucosamine is linked to nagE (relation type not given)
nagE is linked to N-Acetyl-D-glucosamine 6-phosphate (relation type not given)
ptsP -> MRB56_14565 [ptsO] (phosphorylation)
MRB56_14565 [ptsO] -> ptsN (phosphorylation)
Nitrogen is linked to ptsN (relation type not given)

## Genes
nagE (MRB56_16850): (GenBank) N-acetylglucosamine-specific PTS transporter subunit IIBC [K02804; EC 2.7.1.193]
ptsP (MRB56_04950): (GenBank) phosphoenolpyruvate--protein phosphotransferase [K23993; EC 2.7.3.9, 2.7.1.202]
ptsP (MRB56_16855): (GenBank) phosphoenolpyruvate--protein phosphotransferase [K23993; EC 2.7.3.9, 2.7.1.202]
fruA (MRB56_04960): (GenBank) PTS fructose transporter subunit IIBC [K02770; EC 2.7.1.202]
MRB56_04955: 1-phosphofructokinase family hexose kinase [K00882; EC 2.7.1.56]
ptsP (MRB56_17990): (GenBank) phosphoenolpyruvate--protein phosphotransferase [K08484; EC 2.7.3.9]
MRB56_14565: HPr family phosphocarrier protein [K08485]
ptsN (MRB56_14555): (GenBank) PTS IIA-like nitrogen regulatory protein PtsN [K02806; EC 2.7.1.-]

Name of this pathway: Phosphotransferase system (PTS) - Halomonas cupida
KEGG pathway hck02060
Class: Environmental Information Processing > Membrane transport

The phosphoenolpyruvate (PEP)-dependent phosphotransferase system (PTS) is a major mechanism used by bacteria for uptake of carbohydrates, particularly hexoses, hexitols, and disaccharides, where the source of energy is from PEP. The PTS consists of two general components, enzyme I (EI) and histidine phosphocarrier protein (HPr), and of membrane-bound sugar specific permeases (enzymes II). Each enzyme II (EII) complex consists of one or two hydrophobic integral membrane domains (domains C and D) and two hydrophilic domains (domains A and B). EII complexes may exist as distinct proteins or as a single multidomain protein. The PTS catalyzes the uptake of carbohydrates and their conversion into their respective phosphoesters during transport. There are four successive phosphoryl transfers in the PTS. Initial autophosphorylation of EI, using PEP as a substrate, is followed by transfer of the phosphoryl group from EI to HPr. EIIA catalyzes the self-phosphoryl transfer from HPr after which the phosphoryl group is transferred to histidine or cysteine residues of EIIB. The sugar is transported through the membrane-bound EIIC and is phosphorylated by the appropriate sugar-specific EIIB.
